A KEGG organism pathway
Organism: Panthera tigris altaica (Amur tiger) (Eukaryotes > Animals > Mammals > Carnivora)
The steps and any description are KEGG's general ones. This genome's genes are matched to them by orthology.

[Interactions and regulation (reference wiring, genes placed by orthology)]
* L-Glutamate is linked to GRM1, GRM2 group (GRM2, GRM3, GRM4, GRM6, GRM8, 107180340 [GRM8], 107180341 [GRM8]), GRIN3A group (GRIN3A, GRIN1, GRIN2A, GRIN2B, GRIN2C, GRIN2D), GRIA1 group (GRIA1, GRIA2, GRIA3, GRIA4), GRIK1 group (GRIK1, GRIK2, GRIK3, GRIK4, GRIK5) and SLC1A1 group (SLC1A1, SLC1A2, SLC1A3, SLC1A6, SLC1A7) (relation type not given).
* GRM1 activates GNAQ and GNAS.
* GNAQ activates PLCB2 group (PLCB2, PLCB4, PLCB1, PLCB3).
* PLCB2 group is linked to PRKCA/PRKCB/PRKCG via Diacylglycerol.
* GNAS activates ADCY1 group (ADCY1, ADCY2, ADCY3, ADCY5, ADCY6, ADCY7, ADCY8, ADCY9, ADCY4).
* ADCY1 group is linked to PRKACA/PRKACB via 3',5'-Cyclic AMP.
* GRM2 group activates GNB5 group (GNB5, GNAI3, GNAI1, GNAI2, GNAO1, GNB1, GNB2, GNB3, GNG3, GNG4, GNG7, GNG10, GNG11, GNGT1, GNGT2, GNG13, GNG2, GNG12, GNB4).
* GNB5 group inhibits ADCY2 group (ADCY1, ADCY2, ADCY3, ADCY5, ADCY6, ADCY7, ADCY8, ADCY9, ADCY4, GABRR3, GABRR1, GABRR2).
* Calcium cation/Sodium cation is linked to GRIN3A group (relation type not given).
* Sodium cation is linked to GRIA1 group (relation type not given).
* L-Adrenaline/L-Noradrenaline is linked to ADRA1D/ADRA1B/ADRA1A, ADRB2, ADRA2A/ADRA2B/107179003 [ADRA2C] and SLC6A2 (relation type not given).
* ADRA1D/ADRA1B/ADRA1A activates GNA11/GNAQ.
* GNA11/GNAQ activates PLCB2 group.
* ADRA2A/ADRA2B/107179003 [ADRA2C] activates GNB5 group.
* GNB5 group inhibits ADCY1 group.
* ADRB2 activates GNAS.
* L-Adrenaline/L-Noradrenaline is linked to SLC18A2/SLC18A1 (relation type not given).
* Sodium cation/Calcium cation is linked to GRIK1 group (relation type not given).
* L-Glutamate is linked to SLC17A7/SLC17A6/SLC17A8 (relation type not given).
* Histamine is linked to HRH1, HRH2 and HRH3 (relation type not given).
* HRH3 activates GNB5 group.
* HRH2 activates GNAS.
* HRH1 activates GNA11/GNAQ.
* Histamine is linked to SLC18A2/SLC18A1 (relation type not given).
* 4-Aminobutanoate is linked to GABBR2/GABBR1, GABRR3 group (GABRR3, GABRR1, GABRR2, GABRA5, GABRA3, GABRA6, GABRA1, GABRA4, GABRA2, GABRB3, GABRB2, GABRB1, GABRD, GABRE, GABRG2, GABRG1, GABRP, GABRQ) and SLC6A1 group (SLC6A1, SLC6A11, SLC6A12, SLC6A13) (relation type not given).
* GABBR2/GABBR1 activates GNB5 group.
* Glycine is linked to GLRA1/GLRB/GLRA3 and SLC6A5/SLC6A9 (relation type not given).
* Cl- is linked to GLRA1/GLRB/GLRA3 (relation type not given).
* 4-Aminobutanoate is linked to SLC32A1 (relation type not given).
* ATP/ADP/UTP is linked to P2RY1 group (P2RY1, P2RY2, P2RY4, P2RY6) (relation type not given).
* P2RY1 group activates GNA11/GNAQ.
* Acetylcholine is linked to CHRM1/CHRM3/CHRM5, CHRM2/CHRM4 and CHRNA4 group (CHRNA4, CHRNA7, CHRNB2, CHRNA6) (relation type not given).
* CHRM2/CHRM4 activates GNB5 group.
* CHRM1/CHRM3/CHRM5 activates GNA11/GNAQ.
* Glycine is linked to SLC32A1 (relation type not given).
* ADP/UDP-glucose is linked to P2RY13/P2RY12/P2RY14 (relation type not given).
* P2RY13/P2RY12/P2RY14 activates GNB5 group.
* ATP is linked to P2RX2 group (P2RX2, P2RX1, P2RX3, P2RX4, P2RX5, P2RX6) (relation type not given).
* ATP is linked to ADORA1/ADORA3 (relation type not given).
* ADORA1/ADORA3 activates GNAS.
* Adenosine is linked to ADORA2A/ADORA2B (relation type not given).
* ADORA2A/ADORA2B activates GNB5 group.
* Sodium cation/Calcium cation is linked to P2RX2 group (relation type not given).
* ACHE is linked to CHAT via Choline.
* CHAT is linked to SLC18A3 via Acetylcholine.
* Sodium cation/Calcium cation is linked to CHRNA4 group (relation type not given).
* ATP is linked to SLC17A9 (relation type not given).
* Dopamine is linked to DRD1, DRD5, DRD2/DRD3 and SLC6A3 (relation type not given).
* DRD1 activates GNAQ.
* DRD2/DRD3 activates GNB5 group.
* GNB5 group inhibits ADCY5.
* DRD5 activates GNAL/GNAS.
* GNAL/GNAS activates ADCY5.
* ADCY5 is linked to PRKACA/PRKACB via 3',5'-Cyclic AMP.
* Dopamine is linked to SLC18A2/SLC18A1 (relation type not given).
* AGRP inhibits MC3R/MC4R.
* MC3R/MC4R activates GNAS.
* PDYN activates OGFRL1 group (OGFRL1, OPRK1, OPRL1, OPRM1).
* OGFRL1 group activates GNB5 group.
* PENK activates OGFRL1 group.
* PNOC activates OGFRL1 group.
* TAC4/TAC1 activates TACR1.
* TACR1 activates GNA11/GNAQ.
* Serotonin is linked to HTR2B/HTR2A/HTR2C, HTR4/HTR6/HTR7, HTR1E group (HTR1E, HTR1B, HTR1A, HTR1F, HTR1D, HTR5A), HTR3A/102951744 [HTR3] and SLC6A4 (relation type not given).
* HTR1E group activates GNB5 group.
* HTR4/HTR6/HTR7 activates GNAS.
* HTR2B/HTR2A/HTR2C activates GNA11/GNAQ.
* TAC1 activates TACR2.
* TACR2 activates GNA11/GNAQ.
* TAC3 activates TACR3.
* TACR3 activates GNA11/GNAQ.
* Sodium cation is linked to HTR3A/102951744 [HTR3] (relation type not given).
* Serotonin is linked to SLC18A2/SLC18A1 (relation type not given).

[Genes]
* CHAT (102955228): choline O-acetyltransferase [K00623; EC 2.3.1.6]
* ACHE (102948945): acetylcholinesterase (Cartwright blood group) [K01049; EC 3.1.1.7]
* PRKCA (102968590): protein kinase C alpha [K02677; EC 2.7.11.13]
* CHRM1 (102964850): cholinergic receptor muscarinic 1 [K04129]
* CHRM2 (102950279): cholinergic receptor muscarinic 2 [K04130]
* CHRM3 (102953867): cholinergic receptor muscarinic 3 [K04131]
* CHRM4 (102955317): cholinergic receptor muscarinic 4 [K04132]
* CHRM5 (102965519): cholinergic receptor muscarinic 5 [K04133]
* ADRA1A (102958979): adrenoceptor alpha 1A [K04135]
* ADRA1B (102954633): adrenoceptor alpha 1B [K04136]
* ADRA1D (102953729): adrenoceptor alpha 1D [K04137]
* ADRA2A (102948732): adrenoceptor alpha 2A [K04138]
* ADRA2B (102963560): adrenoceptor alpha 2B [K04139]
* 107179003: alpha-2C adrenergic receptor-like [K04140]
* ADRB2 (102963049): adrenoceptor beta 2 [K04142]
* DRD1 (102959390): dopamine receptor D1 [K04144]
* DRD2 (102962968): dopamine receptor D2 [K04145]
* DRD3 (102956080): dopamine receptor D3 [K04146]
* HRH1 (102960211): histamine receptor H1 [K04149]
* HRH2 (102959952): histamine receptor H2 [K04150]
* HRH3 (102961024): histamine receptor H3 [K04151]
* HTR1E (102954627): 5-hydroxytryptamine receptor 1E [K04153]
* HTR1B (102957917): 5-hydroxytryptamine receptor 1B [K04153]
* HTR1A (102959366): 5-hydroxytryptamine receptor 1A [K04153]
* HTR1F (102964619): 5-hydroxytryptamine receptor 1F [K04153]
* HTR1D (102969752): 5-hydroxytryptamine receptor 1D [K04153]
* HTR2B (102950986): 5-hydroxytryptamine receptor 2B [K04157]
* HTR2A (102963662): 5-hydroxytryptamine receptor 2A [K04157]
* HTR2C (102965088): 5-hydroxytryptamine receptor 2C [K04157]
* HTR4 (102966118): 5-hydroxytryptamine receptor 4 [K04160]
* HTR5A (102960650): 5-hydroxytryptamine receptor 5A [K04161]
* HTR6 (107179758): 5-hydroxytryptamine receptor 6 [K04162]
* HTR7 (102953970): 5-hydroxytryptamine receptor 7 [K04163]
* MC3R (102972379): melanocortin 3 receptor [K04201]
* MC4R (102972736): melanocortin 4 receptor [K04202]
* OPRK1 (102952397): opioid receptor kappa 1 [K04214]
* OPRM1 (102954234): opioid receptor mu 1 [K04215]
* OPRL1 (102952266): opioid related nociceptin receptor 1 [K04216]
* TACR1 (102970908): tachykinin receptor 1 [K04222]
* TACR2 (102956151): tachykinin receptor 2 [K04223]
* TACR3 (102950273): tachykinin receptor 3 [K04224]
* ADORA1 (102954668): adenosine A1 receptor [K04265]
* ADORA2A (102957340): adenosine A2a receptor [K04266]
* ADORA2B (102961941): adenosine A2b receptor [K04267]
* ADORA3 (102963902): adenosine A3 receptor [K04268]
* P2RY2 (102966545): purinergic receptor P2Y2 [K04269]
* P2RY1 (102957049): purinergic receptor P2Y1 [K04270]
* P2RY4 (102954808): pyrimidinergic receptor P2Y4 [K04271]
* P2RY6 (102966254): pyrimidinergic receptor P2Y6 [K04272]
* P2RY12 (102960449): purinergic receptor P2Y12 [K04298]
* P2RY14 (102961602): purinergic receptor P2Y14 [K04299]
* PRKACA (102948983): protein kinase cAMP-activated catalytic subunit alpha [K04345; EC 2.7.11.11]
* PRKACB (102972158): protein kinase cAMP-activated catalytic subunit beta [K04345; EC 2.7.11.11]
* GNG12 (102951416): G protein subunit gamma 12 [K04347]
* GNAO1 (102958483): G protein subunit alpha o1 [K04534]
* GNB1 (102950533): G protein subunit beta 1 [K04536]
* GNB2 (102955271): G protein subunit beta 2 [K04537]
* GNB4 (102963895): G protein subunit beta 4 [K04538]
* GNB5 (102954935): G protein subunit beta 5 [K04539]
* GNG3 (102968307): G protein subunit gamma 3 [K04540]
* GNG4 (102953604): G protein subunit gamma 4 [K04541]
* GNG7 (102963799): G protein subunit gamma 7 [K04543]
* GNG10 (102956095): G protein subunit gamma 10 [K04545]
* GNG11 (102972135): G protein subunit gamma 11 [K04546]
* GNG13 (102949358): G protein subunit gamma 13 [K04547]
* GNGT1 (102972425): G protein subunit gamma transducin 1 [K04548]
* GNGT2 (102967045): G protein subunit gamma transducin 2 [K04549]
* GRM1 (102961964): metabotropic glutamate receptor 1 [K04603]
* GRM2 (102952925): glutamate metabotropic receptor 2 [K04605]
* GRM3 (102956816): metabotropic glutamate receptor 3 [K04606]
* GRM4 (102952540): glutamate metabotropic receptor 4 [K04607]
* GRM6 (102955321): glutamate metabotropic receptor 6 [K04608]
* GRM8 (102963124): glutamate metabotropic receptor 8 [K04610]
* 107180340: metabotropic glutamate receptor 8-like [K04610]
* 107180341: metabotropic glutamate receptor 8-like [K04610]
* GABBR2 (102951005): gamma-aminobutyric acid type B receptor subunit 2 [K04615]
* GABBR1 (102966499): gamma-aminobutyric acid type B receptor subunit 1 [K04615]
* GNAI3 (102951159): G protein subunit alpha i3 [K04630]
* GNAI1 (102954501): G protein subunit alpha i1 [K04630]
* GNAI2 (102962946): G protein subunit alpha i2 [K04630]
* GNAS (102964541): GNAS complex locus [K04632]
* GNAL (102952450): guanine nucleotide-binding protein G(olf) subunit alpha [K04633]
* GNAQ (102954227): G protein subunit alpha q [K04634]
* GNA11 (107181018): G protein subunit alpha 11 [K04635]
* CHRNA4 (102956782): cholinergic receptor nicotinic alpha 4 subunit [K04806]
* CHRNA6 (102961073): cholinergic receptor nicotinic alpha 6 subunit [K04808]
* CHRNA7 (102955772): cholinergic receptor nicotinic alpha 7 subunit [K04809]
* CHRNB2 (102950491): cholinergic receptor nicotinic beta 2 subunit [K04813]
* 102951744: 5-hydroxytryptamine receptor 3D-like [K04819]
* HTR3A (102965066): 5-hydroxytryptamine receptor 3A [K04819]
* SLC6A1 (102961904): solute carrier family 6 (neurotransmitter transporter, GABA) member 1 [K05034]
* SLC6A2 (102957236): solute carrier family 6 (neurotransmitter transporter, noradrenalin) member 2 [K05035]
* SLC6A3 (102971363): solute carrier family 6 (neurotransmitter transporter, dopamine) member 3 [K05036]
* SLC6A4 (102964197): solute carrier family 6 (neurotransmitter transporter, serotonin) member 4 [K05037]
* SLC6A5 (102962422): solute carrier family 6 (neurotransmitter transporter, glycine) member 5/9 [K05038]
* SLC6A9 (102964683): solute carrier family 6 (neurotransmitter transporter, glycine) member 5/9 [K05038]
* SLC6A11 (102955280): solute carrier family 6 (neurotransmitter transporter, GABA) member 11 [K05044]
* SLC6A12 (102963794): solute carrier family 6 (neurotransmitter transporter, betaine/GABA) member 12 [K05045]
* SLC6A13 (102962766): solute carrier family 6 (neurotransmitter transporter, GABA) member 13 [K05046]
* GABRA5 (102954929): gamma-aminobutyric acid type A receptor alpha5 subunit [K05175]
* GABRA3 (102960080): gamma-aminobutyric acid type A receptor alpha3 subunit [K05175]
* GABRA6 (102966903): gamma-aminobutyric acid type A receptor alpha6 subunit [K05175]
* GABRA1 (102967192): gamma-aminobutyric acid type A receptor alpha1 subunit [K05175]
* GABRA4 (102969994): gamma-aminobutyric acid type A receptor alpha4 subunit [K05175]
* GABRA2 (102970774): gamma-aminobutyric acid type A receptor alpha2 subunit [K05175]
* GABRB3 (102961197): gamma-aminobutyric acid type A receptor beta3 subunit [K05181]
* GABRB2 (102966235): gamma-aminobutyric acid type A receptor beta2 subunit [K05181]
* GABRB1 (102969531): gamma-aminobutyric acid type A receptor beta1 subunit [K05181]
* GABRD (102960394): gamma-aminobutyric acid type A receptor delta subunit [K05184]
* GABRE (102956001): gamma-aminobutyric acid type A receptor epsilon subunit [K05185]
* GABRG2 (102967474): gamma-aminobutyric acid type A receptor gamma2 subunit [K05186]
* GABRG1 (102971068): gamma-aminobutyric acid type A receptor gamma1 subunit [K05186]
* GABRP (102963248): gamma-aminobutyric acid type A receptor pi subunit [K05189]
* GABRR3 (102948508): gamma-aminobutyric acid type A receptor rho3 subunit [K05190]
* GABRR1 (102960223): gamma-aminobutyric acid type A receptor rho1 subunit [K05190]
* GABRR2 (102960494): gamma-aminobutyric acid type A receptor rho2 subunit [K05190]
* GABRQ (102960652): gamma-aminobutyric acid type A receptor theta subunit [K05192]
* GLRA1 (102964576): glycine receptor alpha 1 [K05193]
* GLRA3 (102969925): glycine receptor alpha 3 [K05195]
* GLRB (102971005): glycine receptor beta [K05196]
* GRIA1 (102972816): glutamate ionotropic receptor AMPA type subunit 1 [K05197]
* GRIA2 (102971505): glutamate ionotropic receptor AMPA type subunit 2 [K05198]
* GRIA3 (102957336): glutamate ionotropic receptor AMPA type subunit 3 [K05199]
* GRIA4 (102966894): glutamate ionotropic receptor AMPA type subunit 4 [K05200]
* GRIK1 (102966408): glutamate ionotropic receptor kainate type subunit 1 [K05201]
* GRIK2 (102962510): glutamate ionotropic receptor kainate type subunit 2 [K05202]
* GRIK3 (102952859): glutamate ionotropic receptor kainate type subunit 3 [K05203]
* GRIK4 (102959323): glutamate ionotropic receptor kainate type subunit 4 [K05204]
* GRIK5 (102963384): glutamate ionotropic receptor kainate type subunit 5 [K05205]
* GRIN1 (102949242): glutamate ionotropic receptor NMDA type subunit 1 [K05208]
* GRIN2A (102969126): glutamate ionotropic receptor NMDA type subunit 2A [K05209]
* GRIN2B (102962401): glutamate ionotropic receptor NMDA type subunit 2B [K05210]
* GRIN2C (102959236): glutamate ionotropic receptor NMDA type subunit 2C [K05211]
* GRIN2D (102960299): glutamate ionotropic receptor NMDA type subunit 2D [K05212]
* GRIN3A (102962846): glutamate ionotropic receptor NMDA type subunit 3A [K05213]
* P2RX1 (102963241): purinergic receptor P2X 1 [K05215]
* P2RX2 (102963320): purinergic receptor P2X 2 [K05216]
* P2RX3 (102958774): purinergic receptor P2X 3 [K05217]
* P2RX4 (102972163): purinergic receptor P2X 4 [K05218]
* P2RX5 (102961352): purinergic receptor P2X 5 [K05219]
* P2RX6 (102951525): purinergic receptor P2X 6 [K05221]
* AGRP (102963582): agouti related neuropeptide [K05231]
* TAC1 (102967560): tachykinin precursor 1 [K05239]
* TAC3 (102949399): tachykinin 3 [K05240]
* TAC4 (102964053): tachykinin 4 (hemokinin) [K05241]
* SLC1A1 (102957258): solute carrier family 1 (neuronal/epithelial high affinity glutamate transporter), member 1 [K05612]
* SLC1A2 (102958457): solute carrier family 1 (glial high affinity glutamate transporter), member 2 [K05613]
* SLC1A3 (102962493): solute carrier family 1 (glial high affinity glutamate transporter), member 3 [K05614]
* SLC1A6 (102952832): solute carrier family 1 (high affinity glutamate/aspartate transporter), member 6 [K05617]
* SLC1A7 (102951045): solute carrier family 1 (glutamate transporter), member 7 [K05618]
* DRD5 (102966790): dopamine receptor D5 [K05840]
* PLCB2 (102959485): phospholipase C beta 2 [K05858; EC 3.1.4.11]
* PLCB4 (102960646): phospholipase C beta 4 [K05858; EC 3.1.4.11]
* PLCB1 (102961121): phospholipase C beta 1 [K05858; EC 3.1.4.11]
* PLCB3 (102961437): phospholipase C beta 3 [K05858; EC 3.1.4.11]
* GNB3 (102953535): G protein subunit beta 3 [K07825]
* GNG2 (102962902): G protein subunit gamma 2 [K07826]
* ADCY1 (102961712): adenylate cyclase 1 [K08041; EC 4.6.1.1]
* ADCY2 (102949732): adenylate cyclase 2 [K08042; EC 4.6.1.1]
* ADCY3 (102952000): adenylate cyclase 3 [K08043; EC 4.6.1.1]
* ADCY4 (102965866): adenylate cyclase 4 [K08044; EC 4.6.1.1]
* ADCY5 (102969833): adenylate cyclase 5 [K08045; EC 4.6.1.1]
* ADCY6 (102949044): adenylate cyclase 6 [K08046; EC 4.6.1.1]
* ADCY7 (102972917): adenylate cyclase 7 [K08047; EC 4.6.1.1]
* ADCY8 (102948581): adenylate cyclase 8 [K08048; EC 4.6.1.1]
* ADCY9 (102969003): adenylate cyclase 9 [K08049; EC 4.6.1.1]
* SLC18A2 (102970532): MFS transporter, DHA1 family, solute carrier family 18 (vesicular amine transporter), member A1/2 [K08155]
* SLC18A1 (102970567): MFS transporter, DHA1 family, solute carrier family 18 (vesicular amine transporter), member A1/2 [K08155]
* P2RY13 (102961317): purinergic receptor P2Y13 [K08388]
* SLC17A7 (102955175): MFS transporter, ACS family, solute carrier family 17 (sodium-dependent inorganic phosphate cotransporter), member 6/7/8 [K12302]
* SLC17A6 (102955225): MFS transporter, ACS family, solute carrier family 17 (sodium-dependent inorganic phosphate cotransporter), member 6/7/8 [K12302]
* SLC17A8 (102967613): MFS transporter, ACS family, solute carrier family 17 (sodium-dependent inorganic phosphate cotransporter), member 6/7/8 [K12302]
* SLC17A9 (102957908): MFS transporter, ACS family, solute carrier family 17 (sodium-dependent inorganic phosphate cotransporter), member 9 [K12303]
* SLC5A7 (102960329): solute carrier family 5 member 7 [K14387]
* SLC18A3 (102972167): MFS transporter, DHA1 family, solute carrier family 18 (vesicular acetylcholine transporter), member A3 [K14636]
* SLC32A1 (102950064): solute carrier family 32 member 1 [K15015]
* PDYN (102971920): prodynorphin [K15840]
* PENK (102951094): proenkephalin [K18832]
* PRKCB (102952814): protein kinase C beta [K19662; EC 2.7.11.13]
* PRKCG (102956490): protein kinase C gamma [K19663; EC 2.7.11.13]
* PNOC (102960505): prepronociceptin [K25696]
* OGFRL1 (102971814): opioid growth factor receptor [K27951]

Name of this pathway: Neuroactive ligand signaling - Panthera tigris altaica (Amur tiger)
KEGG pathway ptg04082
Class: Environmental Information Processing > Signaling molecules and interaction
